L-arginine biosynthesis in Brevundimonas lenta

Class: Amino-acid biosynthesis. Proteins placed by automatic annotation (unreviewed entries).

Sub-pathway: N(2)-acetyl-L-ornithine from L-glutamate
Step 1 of 4: amino-acid N-acetyltransferase (EC 2.3.1.1); glutamate N-acetyltransferase (EC 2.3.1.35). Genes: argJ (GGR12_000519, A0A7W6NP01)
  L-glutamate + acetyl-CoA = N-acetyl-L-glutamate + CoA + H(+) [RHEA:24292]
  N(2)-acetyl-L-ornithine + L-glutamate = N-acetyl-L-glutamate + L-ornithine [RHEA:15349]
Step 2 of 4: acetylglutamate kinase (EC 2.7.2.8). Genes: argB (GGR12_000661, A0A7W6JCU6)
  N-acetyl-L-glutamate + ATP = N-acetyl-L-glutamyl 5-phosphate + ADP [RHEA:14629]
Step 3 of 4: N-acetyl-gamma-glutamyl-phosphate reductase (EC 1.2.1.38). Genes: argC (GGR12_001769, A0A7W6JEY2)
  N-acetyl-L-glutamate 5-semialdehyde + phosphate + NADP(+) = N-acetyl-L-glutamyl 5-phosphate + NADPH + H(+) [RHEA:21588]

Sub-pathway: carbamoyl phosphate from bicarbonate
Step 1 of 1: carbamoyl-phosphate synthase (glutamine-hydrolyzing) (EC 6.3.5.5). Genes: carA (GGR12_002858, A0A7W6NQ08)
  hydrogencarbonate + L-glutamine + 2 ATP + H2O = carbamoyl phosphate + L-glutamate + 2 ADP + phosphate + 2 H(+) [RHEA:18633]
  L-glutamine + H2O = L-glutamate + NH4(+) [RHEA:15889]
Step 1 of 1: carbamoyl-phosphate synthase (glutamine-hydrolyzing) (EC 6.3.5.5); carbamoyl-phosphate synthase (ammonia) (EC 6.3.4.16). Genes: carB (GGR12_002865, A0A7W6JF49)
  hydrogencarbonate + L-glutamine + 2 ATP + H2O = carbamoyl phosphate + L-glutamate + 2 ADP + phosphate + 2 H(+) [RHEA:18633]
  hydrogencarbonate + NH4(+) + 2 ATP = carbamoyl phosphate + 2 ADP + phosphate + 2 H(+) [RHEA:18029]

Sub-pathway: L-arginine from L-ornithine and carbamoyl phosphate
Step 2 of 3: argininosuccinate synthase (EC 6.3.4.5). Genes: argG (GGR12_000366, A0A7W6NNU6)
  L-citrulline + L-aspartate + ATP = 2-(N(omega)-L-arginino)succinate + AMP + diphosphate + H(+) [RHEA:10932]
Step 3 of 3: argininosuccinate lyase (EC 4.3.2.1). Genes: argH (GGR12_000651, A0A7W6NP43)
  2-(N(omega)-L-arginino)succinate = fumarate + L-arginine [RHEA:24020]
